Organism: Streptomyces qinzhouensis. Proteins placed by automatic annotation (unreviewed entries).

Other members. Genes: hpnD (FQU76_29295, A0A5B8IMX7)

Pathway: phytoene biosynthesis (carotenoid biosynthesis) in Streptomyces qinzhouensis.
